Organism: Pandoraea bronchicola. Proteins placed by automatic annotation (unreviewed entries).

Sub-pathway: L-seryl-tRNA(Sec) from L-serine and tRNA(Sec)
Step 1 of 1: serine--tRNA ligase (EC 6.1.1.11). Genes: serS (PBR20603_03132, A0A5E5BV11)
  tRNA(Ser) + L-serine + ATP = L-seryl-tRNA(Ser) + AMP + diphosphate + H(+) [RHEA:12292]
  tRNA(Sec) + L-serine + ATP = L-seryl-tRNA(Sec) + AMP + diphosphate + H(+) [RHEA:42580]

Sub-pathway: selenocysteinyl-tRNA(Sec) from L-seryl-tRNA(Sec) (bacterial route)
Step 1 of 1: L-seryl-tRNA(Sec) selenium transferase (EC 2.9.1.1). Genes: selA (PBR20603_01544, A0A5E5BQF2)
  L-seryl-tRNA(Sec) + selenophosphate + H(+) = L-selenocysteinyl-tRNA(Sec) + phosphate [RHEA:22728]

Pathway: selenocysteinyl-tRNA(Sec) biosynthesis (aminoacyl-trna biosynthesis) in Pandoraea bronchicola.
